Ribosome - Haliaeetus leucocephalus (bald eagle)
KEGG pathway hle03010
Organism: Haliaeetus leucocephalus (bald eagle) (Eukaryotes > Animals > Birds > Accipitriformes)
The steps and any description are KEGG's general ones. This genome's genes are matched to them by orthology.
Only part of this genome's gene assignments is listed here.
Class: Genetic Information Processing > Translation

Genes:
* MRPL1 (104836782): large subunit ribosomal protein L1 [K02863]
* MRPL10 (104842884): large subunit ribosomal protein L10 [K02864]
* RPL10A (104842363): large subunit ribosomal protein L10Ae [K02865]
* RPL11 (104837156): large subunit ribosomal protein L11e [K02868]
* RPL12 (104834061): large subunit ribosomal protein L12e [K02870]
* MRPL13 (104837685): 39S ribosomal protein L13, mitochondrial isoform X1 [K02871]
* RPL13A (104840528): large subunit ribosomal protein L13Ae [K02872]
* RPL13 (104839332): large subunit ribosomal protein L13e [K02873]
* MRPL14 (104840317): large subunit ribosomal protein L14 [K02874]
* RPL14 (104828632): large subunit ribosomal protein L14e [K02875]
* MRPL15 (104841349): large subunit ribosomal protein L15 [K02876]
* RPL15 (104842196): large subunit ribosomal protein L15e [K02877]
* MRPL16 (104829791): large subunit ribosomal protein L16 [K02878]
* MRPL17 (104829616): large subunit ribosomal protein L17 [K02879]
* RPL17 (104841381): large subunit ribosomal protein L17e [K02880]
* MRPL18 (104842263): large subunit ribosomal protein L18 [K02881]
* RPL18A (104828204): large subunit ribosomal protein L18Ae [K02882]
* RPL19 (104842893): large subunit ribosomal protein L19e [K02885]
* MRPL2 (104838209): large subunit ribosomal protein L2 [K02886]
* MRPL20 (104837948): large subunit ribosomal protein L20 [K02887]
* MRPL21 (104832077): large subunit ribosomal protein L21 [K02888]
* RPL21 (104834967): large subunit ribosomal protein L21e [K02889]
* MRPL22 (104838933): large subunit ribosomal protein L22 [K02890]
* RPL22 (104830474): large subunit ribosomal protein L22e [K02891]
* RPL22L1 (104835087): large subunit ribosomal protein L22e [K02891]
* MRPL23 (104830843): large subunit ribosomal protein L23 [K02892]
* RPL23A (104835586): large subunit ribosomal protein L23Ae [K02893]
* RPL23 (104842891): large subunit ribosomal protein L23e [K02894]
* MRPL24 (104829683): large subunit ribosomal protein L24 [K02895]
* RPL24 (104831637): large subunit ribosomal protein L24e [K02896]
* RSL24D1 (104834471): large subunit ribosomal protein L24e [K02896]
* RPL26L1 (104838993): large subunit ribosomal protein L26e [K02898]
* MRPL27 (104839148): large subunit ribosomal protein L27 [K02899]
* RPL27A (104829594): large subunit ribosomal protein L27Ae [K02900]
* RPL27 (104842960): large subunit ribosomal protein L27e [K02901]
* MRPL28 (104838586): large subunit ribosomal protein L28 [K02902]
* RPL29 (104828128): large subunit ribosomal protein L29e [K02905]
* MRPL3 (104828412): large subunit ribosomal protein L3 [K02906]
* MRPL30 (104836938): large subunit ribosomal protein L30 [K02907]
* RPL30 (104837736): large subunit ribosomal protein L30e [K02908]
* RPL31 (104836926): large subunit ribosomal protein L31e [K02910]
* MRPL32 (104840674): large subunit ribosomal protein L32 [K02911]
* RPL32 (104833519): large subunit ribosomal protein L32e [K02912]
* MRPL33 (104837411): large subunit ribosomal protein L33 [K02913]
* MRPL34 (104829117): large subunit ribosomal protein L34 [K02914]
* RPL34 (104843345): large subunit ribosomal protein L34e [K02915]
* MRPL35 (104838295): large subunit ribosomal protein L35 [K02916]
* RPL35A (104835171): large subunit ribosomal protein L35Ae [K02917]
* RPL35 (104843111): large subunit ribosomal protein L35e [K02918]
* RPL36 (104840019): large subunit ribosomal protein L36e [K02920]
* RPL37A (104832267): large subunit ribosomal protein L37Ae [K02921]
* RPL37 (104843075): large subunit ribosomal protein L37e [K02922]
* RPL38 (104838692): large subunit ribosomal protein L38e [K02923]
* RPL3 (104830741): large subunit ribosomal protein L3e [K02925]
* RPL3L (104833642): large subunit ribosomal protein L3e [K02925]
* MRPL4 (104832604): large subunit ribosomal protein L4 [K02926]
* UBA52 (104829143): ubiquitin-large subunit ribosomal protein L40e [K02927]
* 104832561: large subunit ribosomal protein L44e [K02929]
* RPL4 (104834612): large subunit ribosomal protein L4e [K02930]
* RPL5 (104841236): large subunit ribosomal protein L5e [K02932]
* RPL6 (104840854): large subunit ribosomal protein L6e [K02934]
* MRPL12 (104832135): large subunit ribosomal protein L7/L12 [K02935]
* RPL7A (104833874): large subunit ribosomal protein L7Ae [K02936]
* RPL7 (104837026): large subunit ribosomal protein L7e [K02937]
* RPL8 (104834187): large subunit ribosomal protein L8e [K02938]
* MRPL9 (104831368): large subunit ribosomal protein L9 [K02939]
* RPL9 (104836094): large subunit ribosomal protein L9e [K02940]
* RPLP0 (104836154): large subunit ribosomal protein LP0 [K02941]
* RPLP1 (104842103): large subunit ribosomal protein LP1 [K02942]
* RPLP2 (104828692): large subunit ribosomal protein LP2 [K02943]
* RPS10 (104842373): small subunit ribosomal protein S10e [K02947]
* MRPS11 (104834561): small subunit ribosomal protein S11 [K02948]
* RPS11 (104837524): small subunit ribosomal protein S11e [K02949]
* MRPS12 (104831066): small subunit ribosomal protein S12 [K02950]
* RPS12 (104836229): small subunit ribosomal protein S12e [K02951]
* RPS13 (104829530): small subunit ribosomal protein S13e [K02953]
* MRPS14 (104839997): small subunit ribosomal protein S14 [K02954]
* RPS14 (104838905): small subunit ribosomal protein S14e [K02955]
* MRPS15 (104837260): small subunit ribosomal protein S15 [K02956]
* RPS15A (104833481): small subunit ribosomal protein S15Ae [K02957]
* RPS15 (104829103): small subunit ribosomal protein S15e [K02958]
* MRPS16 (104830464): small subunit ribosomal protein S16 [K02959]
* RPS16 (104828257): small subunit ribosomal protein S16e [K02960]
* MRPS17 (104835540): small subunit ribosomal protein S17 [K02961]
* RPS17 (104834676): small subunit ribosomal protein S17e [K02962]
* MRPS18A (104840318): small subunit ribosomal protein S18 [K02963]
* MRPS18C (104841542): small subunit ribosomal protein S18 [K02963]
* RPS18 (104833330): small subunit ribosomal protein S18e [K02964]
* MRPS2 (104834018): small subunit ribosomal protein S2 [K02967]
* RPS20 (104841341): small subunit ribosomal protein S20e [K02969]
* MRPS21 (104830553): small subunit ribosomal protein S21 [K02970]
* RPS21 (104833044): small subunit ribosomal protein S21e [K02971]
* RPS24 (104831923): small subunit ribosomal protein S24e [K02974]
* RPS26 (104830341): small subunit ribosomal protein S26e [K02976]
* RPS27A (104836333): ubiquitin-small subunit ribosomal protein S27Ae [K02977]
* RPS27 (104830590): small subunit ribosomal protein S27e [K02978]
* RPS27L (104834426): small subunit ribosomal protein S27e [K02978]
* RPS28 (104840734): small subunit ribosomal protein S28e [K02979]
* RPS29 (104839452): small subunit ribosomal protein S29e [K02980]
* RPS2 (104833644): small subunit ribosomal protein S2e [K02981]
* FAU (104833771): small subunit ribosomal protein S30e [K02983]
* RPS3A (104827773): small subunit ribosomal protein S3Ae [K02984]
* RPS3 (104837480): small subunit ribosomal protein S3e [K02985]
* RPS4X (104831474): small subunit ribosomal protein S4e [K02987]
* MRPS5 (104828651): small subunit ribosomal protein S5 [K02988]
* RPS5 (104833323): small subunit ribosomal protein S5e [K02989]
* MRPS6 (104839825): small subunit ribosomal protein S6 [K02990]
* RPS6 (104829924): small subunit ribosomal protein S6e [K02991]
* MRPS7 (104839267): small subunit ribosomal protein S7 [K02992]
* RPS7 (104831257): small subunit ribosomal protein S7e [K02993]
* RPS8 (104841068): small subunit ribosomal protein S8e [K02995]
* MRPS9 (104836967): small subunit ribosomal protein S9 [K02996]
* RPSA (104828405): small subunit ribosomal protein SAe [K02998]
* RACK1 (104832882): guanine nucleotide-binding protein subunit beta-2-like 1 protein [K14753]
* MRPL58 (104839262): peptidyl-tRNA hydrolase ICT1 (large subunit ribosomal protein L58) [K15033; EC 3.1.1.29]
* AURKAIP1 (104837945): aurora kinase A-interacting protein (small subunit ribosomal protein S38) [K16830]
* MRPS22 (104832285): small subunit ribosomal protein S22 [K17401]
* MRPS23 (104835693): small subunit ribosomal protein S23 [K17402]
* MRPS24 (104828920): small subunit ribosomal protein S24 [K17403]
* MRPS25 (104833401): small subunit ribosomal protein S25 [K17404]
* MRPS26 (104840105): small subunit ribosomal protein S26 [K17405]
* MRPS27 (104841255): small subunit ribosomal protein S27 [K17406]
* MRPS28 (104837008): small subunit ribosomal protein S28 [K17407]
* DAP3 (104829640): small subunit ribosomal protein S29 [K17408]
* MRPS30 (104843060): small subunit ribosomal protein S30 [K17409]
* MRPS33 (104830971): small subunit ribosomal protein S33 [K17411]
* MRPS34 (104832410): small subunit ribosomal protein S34 [K17412]
* MRPS35 (104836630): small subunit ribosomal protein S35 [K17413]
* MRPL37 (104840997): large subunit ribosomal protein L37 [K17418]
* MRPL38 (104839180): large subunit ribosomal protein L38 [K17419]
* MRPL39 (104842757): large subunit ribosomal protein L39 [K17420]
* MRPL41 (104833985): large subunit ribosomal protein L41 [K17422]
* MRPL42 (104828283): large subunit ribosomal protein L42 [K17423]
* MRPL43 (104830110): large subunit ribosomal protein L43 [K17424]
* MRPL44 (104832293): large subunit ribosomal protein L44 [K17425; EC 3.1.26.-]
* MRPL46 (104834559): large subunit ribosomal protein L46 [K17427]
* MRPL47 (104835110): large subunit ribosomal protein L47 [K17428]
* MRPL48 (104837488): large subunit ribosomal protein L48 [K17429]
* MRPL49 (104833778): large subunit ribosomal protein L49 [K17430]
* MRPL50 (104832395): large subunit ribosomal protein L50 [K17431]
* MRPL51 (104831749): large subunit ribosomal protein L51 [K17432]
* MRPL54 (104839786): large subunit ribosomal protein L54 [K17435]
* PTCD3 (104838133): pentatricopeptide repeat domain-containing protein 3 (small subunit ribosomal protein S39) [K17659]
